Organism: Solanum melongena
Source: PlantRegMap
Method: promoter scan with the factor's binding motif, no further support

Genes with the motif in their promoter (584):
Sme2.5_03611.1_g00001.1, Sme2.5_00999.1_g00002.1, Sme2.5_19109.1_g00001.1, Sme2.5_00882.1_g00006.1, Sme2.5_03222.1_g00006.1, Sme2.5_03100.1_g00001.1, Sme2.5_06347.1_g00002.1, Sme2.5_05841.1_g00003.1, Sme2.5_10903.1_g00007.1, Sme2.5_14652.1_g00002.1, Sme2.5_00523.1_g00009.1, Sme2.5_03224.1_g00001.1, Sme2.5_15278.1_g00002.1, Sme2.5_01657.1_g00003.1, Sme2.5_10883.1_g00002.1, Sme2.5_02186.1_g00006.1, Sme2.5_08229.1_g00003.1, Sme2.5_03347.1_g00005.1, Sme2.5_00386.1_g00002.1, Sme2.5_07100.1_g00006.1, Sme2.5_16292.1_g00001.1, Sme2.5_01345.1_g00006.1, Sme2.5_07776.1_g00003.1, Sme2.5_10331.1_g00001.1, Sme2.5_06852.1_g00002.1,
Sme2.5_00439.1_g00014.1, Sme2.5_14409.1_g00001.1, Sme2.5_00305.1_g00005.1, Sme2.5_11719.1_g00001.1, Sme2.5_12635.1_g00002.1, Sme2.5_05568.1_g00005.1, Sme2.5_00109.1_g00019.1, Sme2.5_02421.1_g00003.1, Sme2.5_01033.1_g00005.1, Sme2.5_05089.1_g00006.1, Sme2.5_01524.1_g00005.1, Sme2.5_00461.1_g00002.1, Sme2.5_11816.1_g00001.1, Sme2.5_25594.1_g00001.1, Sme2.5_02757.1_g00008.1, Sme2.5_04806.1_g00003.1, Sme2.5_10857.1_g00004.1, Sme2.5_00450.1_g00015.1, Sme2.5_06443.1_g00003.1, Sme2.5_00609.1_g00008.1, Sme2.5_00022.1_g00009.1, Sme2.5_09433.1_g00001.1, Sme2.5_15294.1_g00001.1, Sme2.5_00124.1_g00001.1, Sme2.5_21440.1_g00001.1,
Sme2.5_00173.1_g00019.1, Sme2.5_08973.1_g00005.1, Sme2.5_00984.1_g00010.1, Sme2.5_17988.1_g00003.1, Sme2.5_23420.1_g00001.1, Sme2.5_12092.1_g00002.1, Sme2.5_21440.1_g00002.1, Sme2.5_08919.1_g00001.1, Sme2.5_20696.1_g00001.1, Sme2.5_01770.1_g00001.1, Sme2.5_01984.1_g00018.1, Sme2.5_12024.1_g00001.1, Sme2.5_18878.1_g00002.1, Sme2.5_14283.1_g00002.1, Sme2.5_03457.1_g00001.1, Sme2.5_27271.1_g00001.1, Sme2.5_11327.1_g00002.1, Sme2.5_18908.1_g00001.1, Sme2.5_07009.1_g00004.1, Sme2.5_13538.1_g00003.1, Sme2.5_06810.1_g00006.1, Sme2.5_16790.1_g00003.1, Sme2.5_11379.1_g00006.1, Sme2.5_00085.1_g00004.1, Sme2.5_06453.1_g00001.1,
Sme2.5_05241.1_g00001.1, Sme2.5_03368.1_g00003.1, Sme2.5_03928.1_g00002.1, Sme2.5_00195.1_g00016.1, Sme2.5_09254.1_g00002.1, Sme2.5_05214.1_g00003.1, Sme2.5_12773.1_g00002.1, Sme2.5_11618.1_g00002.1, Sme2.5_13538.1_g00002.1, Sme2.5_12621.1_g00001.1, Sme2.5_08952.1_g00002.1, Sme2.5_00161.1_g00024.1, Sme2.5_21557.1_g00001.1, Sme2.5_09575.1_g00001.1, Sme2.5_00889.1_g00006.1, Sme2.5_01645.1_g00014.1, Sme2.5_15360.1_g00002.1, Sme2.5_00264.1_g00008.1, Sme2.5_08358.1_g00003.1, Sme2.5_07712.1_g00002.1, Sme2.5_18397.1_g00001.1, Sme2.5_02330.1_g00008.1, Sme2.5_05946.1_g00002.1, Sme2.5_01077.1_g00007.1, Sme2.5_13073.1_g00001.1,
Sme2.5_04172.1_g00002.1, Sme2.5_01937.1_g00001.1, Sme2.5_03003.1_g00003.1, Sme2.5_08703.1_g00001.1, Sme2.5_08820.1_g00002.1, Sme2.5_00999.1_g00012.1, Sme2.5_01492.1_g00005.1, Sme2.5_23558.1_g00002.1, Sme2.5_01499.1_g00007.1, Sme2.5_11850.1_g00002.1, Sme2.5_15399.1_g00002.1, Sme2.5_10525.1_g00002.1, Sme2.5_08494.1_g00003.1, Sme2.5_10051.1_g00003.1, Sme2.5_00073.1_g00019.1, Sme2.5_05975.1_g00003.1, Sme2.5_21926.1_g00001.1, Sme2.5_10191.1_g00002.1, Sme2.5_12444.1_g00002.1, Sme2.5_00141.1_g00009.1, Sme2.5_00611.1_g00001.1, Sme2.5_06574.1_g00005.1, Sme2.5_00099.1_g00007.1, Sme2.5_06988.1_g00001.1, Sme2.5_16905.1_g00001.1,
Sme2.5_04215.1_g00001.1, Sme2.5_03955.1_g00003.1, Sme2.5_02432.1_g00007.1, Sme2.5_15091.1_g00003.1, Sme2.5_04292.1_g00002.1, Sme2.5_00670.1_g00003.1, Sme2.5_06151.1_g00003.1, Sme2.5_05316.1_g00007.1, Sme2.5_00325.1_g00016.1, Sme2.5_00588.1_g00004.1, Sme2.5_01916.1_g00010.1, Sme2.5_10086.1_g00002.1, Sme2.5_03238.1_g00006.1, Sme2.5_00955.1_g00001.1, Sme2.5_02330.1_g00009.1, Sme2.5_15810.1_g00003.1, Sme2.5_01224.1_g00005.1, Sme2.5_04064.1_g00003.1, Sme2.5_17689.1_g00001.1, Sme2.5_10165.1_g00002.1, Sme2.5_06795.1_g00005.1, Sme2.5_05215.1_g00004.1, Sme2.5_00700.1_g00001.1, Sme2.5_00862.1_g00011.1, Sme2.5_03955.1_g00001.1,
Sme2.5_14004.1_g00004.1, Sme2.5_00238.1_g00018.1, Sme2.5_08983.1_g00006.1, Sme2.5_05759.1_g00004.1, Sme2.5_00038.1_g00010.1, Sme2.5_02309.1_g00012.1, Sme2.5_02156.1_g00003.1, Sme2.5_01947.1_g00008.1, Sme2.5_09142.1_g00001.1, Sme2.5_07658.1_g00001.1, Sme2.5_01758.1_g00002.1, Sme2.5_04982.1_g00002.1, Sme2.5_04921.1_g00001.1, Sme2.5_00010.1_g00003.1, Sme2.5_02589.1_g00003.1, Sme2.5_01997.1_g00001.1, Sme2.5_00543.1_g00007.1, Sme2.5_08952.1_g00001.1, Sme2.5_15415.1_g00001.1, Sme2.5_06973.1_g00006.1, Sme2.5_29746.1_g00001.1, Sme2.5_08842.1_g00001.1, Sme2.5_00017.1_g00043.1, Sme2.5_01994.1_g00003.1, Sme2.5_00245.1_g00002.1,
Sme2.5_18296.1_g00001.1, Sme2.5_06680.1_g00005.1, Sme2.5_00487.1_g00003.1, Sme2.5_03955.1_g00002.1, Sme2.5_01721.1_g00002.1, Sme2.5_00697.1_g00002.1, Sme2.5_01911.1_g00006.1, Sme2.5_00078.1_g00003.1, Sme2.5_09627.1_g00001.1, Sme2.5_02367.1_g00007.1, Sme2.5_00173.1_g00020.1, Sme2.5_07117.1_g00003.1, Sme2.5_10766.1_g00001.1, Sme2.5_18597.1_g00001.1, Sme2.5_03104.1_g00005.1, Sme2.5_04806.1_g00004.1, Sme2.5_01347.1_g00008.1, Sme2.5_10857.1_g00005.1, Sme2.5_23016.1_g00001.1, Sme2.5_03432.1_g00007.1, Sme2.5_05588.1_g00004.1, Sme2.5_00514.1_g00003.1, Sme2.5_01388.1_g00003.1, Sme2.5_01363.1_g00005.1, Sme2.5_13744.1_g00001.1,
Sme2.5_01895.1_g00006.1, Sme2.5_15810.1_g00001.1, Sme2.5_00096.1_g00002.1, Sme2.5_06608.1_g00001.1, Sme2.5_09898.1_g00002.1, Sme2.5_29589.1_g00001.1, Sme2.5_19361.1_g00001.1, Sme2.5_23612.1_g00001.1, Sme2.5_19472.1_g00004.1, Sme2.5_01105.1_g00011.1, Sme2.5_01027.1_g00002.1, Sme2.5_02131.1_g00006.1, Sme2.5_01233.1_g00013.1, Sme2.5_02906.1_g00003.1, Sme2.5_07100.1_g00005.1, Sme2.5_15666.1_g00001.1, Sme2.5_14804.1_g00002.1, Sme2.5_02113.1_g00003.1, Sme2.5_01302.1_g00001.1, Sme2.5_06569.1_g00001.1, Sme2.5_10307.1_g00002.1, Sme2.5_05227.1_g00002.1, Sme2.5_00299.1_g00006.1, Sme2.5_03681.1_g00006.1, Sme2.5_06694.1_g00007.1,
Sme2.5_11618.1_g00001.1, Sme2.5_05316.1_g00008.1, Sme2.5_00870.1_g00009.1, Sme2.5_00499.1_g00004.1, Sme2.5_00381.1_g00016.1, Sme2.5_01232.1_g00025.1, Sme2.5_07100.1_g00004.1, Sme2.5_05566.1_g00008.1, Sme2.5_17302.1_g00001.1, Sme2.5_09258.1_g00001.1, Sme2.5_17988.1_g00002.1, Sme2.5_02102.1_g00002.1, Sme2.5_16073.1_g00001.1, Sme2.5_10930.1_g00004.1, Sme2.5_13987.1_g00006.1, Sme2.5_04998.1_g00005.1, Sme2.5_07373.1_g00002.1, Sme2.5_01757.1_g00004.1, Sme2.5_01608.1_g00004.1, Sme2.5_10730.1_g00003.1, Sme2.5_00310.1_g00004.1, Sme2.5_24840.1_g00001.1, Sme2.5_04638.1_g00001.1, Sme2.5_02807.1_g00003.1, Sme2.5_28521.1_g00001.1,
Sme2.5_07413.1_g00001.1, Sme2.5_00567.1_g00003.1, Sme2.5_12427.1_g00001.1, Sme2.5_14211.1_g00001.1, Sme2.5_15448.1_g00002.1, Sme2.5_10236.1_g00002.1, Sme2.5_23458.1_g00001.1, Sme2.5_09575.1_g00002.1, Sme2.5_21066.1_g00001.1, Sme2.5_14708.1_g00002.1, Sme2.5_04315.1_g00005.1, Sme2.5_11228.1_g00002.1, Sme2.5_11228.1_g00001.1, Sme2.5_03553.1_g00001.1, Sme2.5_02948.1_g00009.1, Sme2.5_01286.1_g00003.1, Sme2.5_02773.1_g00004.1, Sme2.5_00779.1_g00005.1, Sme2.5_03753.1_g00007.1, Sme2.5_00468.1_g00025.1, Sme2.5_00650.1_g00013.1, Sme2.5_10903.1_g00006.1, Sme2.5_02148.1_g00002.1, Sme2.5_06809.1_g00002.1, Sme2.5_20757.1_g00001.1,
Sme2.5_09497.1_g00006.1, Sme2.5_21953.1_g00002.1, Sme2.5_02516.1_g00009.1, Sme2.5_02845.1_g00016.1, Sme2.5_12273.1_g00001.1, Sme2.5_15294.1_g00002.1, Sme2.5_18251.1_g00005.1, Sme2.5_00085.1_g00005.1, Sme2.5_04737.1_g00005.1, Sme2.5_06874.1_g00004.1, Sme2.5_00283.1_g00009.1, Sme2.5_04224.1_g00003.1, Sme2.5_00484.1_g00001.1, Sme2.5_03368.1_g00001.1, Sme2.5_05754.1_g00001.1, Sme2.5_01062.1_g00011.1, Sme2.5_01074.1_g00005.1, Sme2.5_06419.1_g00002.1, Sme2.5_11113.1_g00002.1, Sme2.5_12771.1_g00001.1, Sme2.5_19179.1_g00002.1, Sme2.5_14210.1_g00002.1, Sme2.5_02920.1_g00004.1, Sme2.5_03458.1_g00001.1, Sme2.5_09449.1_g00003.1,
Sme2.5_02730.1_g00004.1, Sme2.5_04275.1_g00003.1, Sme2.5_01712.1_g00007.1, Sme2.5_21953.1_g00001.1, Sme2.5_11620.1_g00001.1, Sme2.5_07315.1_g00005.1, Sme2.5_08751.1_g00002.1, Sme2.5_01540.1_g00008.1, Sme2.5_04368.1_g00004.1, Sme2.5_25913.1_g00001.1, Sme2.5_11077.1_g00003.1, Sme2.5_05174.1_g00004.1, Sme2.5_06582.1_g00006.1, Sme2.5_22296.1_g00001.1, Sme2.5_10391.1_g00007.1, Sme2.5_01670.1_g00010.1, Sme2.5_00588.1_g00006.1, Sme2.5_07009.1_g00006.1, Sme2.5_19521.1_g00001.1, Sme2.5_00284.1_g00010.1, Sme2.5_00737.1_g00003.1, Sme2.5_02839.1_g00006.1, Sme2.5_21442.1_g00002.1, Sme2.5_01494.1_g00008.1, Sme2.5_10969.1_g00003.1,
Sme2.5_00449.1_g00010.1, Sme2.5_07670.1_g00004.1, Sme2.5_04004.1_g00009.1, Sme2.5_10525.1_g00003.1, Sme2.5_05247.1_g00005.1, Sme2.5_04302.1_g00001.1, Sme2.5_00834.1_g00010.1, Sme2.5_04846.1_g00006.1, Sme2.5_06507.1_g00005.1, Sme2.5_11794.1_g00001.1, Sme2.5_01137.1_g00006.1, Sme2.5_00396.1_g00001.1, Sme2.5_01597.1_g00010.1, Sme2.5_02581.1_g00001.1, Sme2.5_03584.1_g00004.1, Sme2.5_04224.1_g00009.1, Sme2.5_03037.1_g00006.1, Sme2.5_01040.1_g00010.1, Sme2.5_08036.1_g00003.1, Sme2.5_00632.1_g00001.1, Sme2.5_00178.1_g00018.1, Sme2.5_00439.1_g00013.1, Sme2.5_00580.1_g00002.1, Sme2.5_00891.1_g00007.1, Sme2.5_00697.1_g00003.1,
Sme2.5_07725.1_g00002.1, Sme2.5_03155.1_g00003.1, Sme2.5_07677.1_g00005.1, Sme2.5_00448.1_g00010.1, Sme2.5_01218.1_g00010.1, Sme2.5_00237.1_g00007.1, Sme2.5_05807.1_g00002.1, Sme2.5_06100.1_g00002.1, Sme2.5_02657.1_g00003.1, Sme2.5_02503.1_g00001.1, Sme2.5_02120.1_g00004.1, Sme2.5_02006.1_g00006.1, Sme2.5_11577.1_g00002.1, Sme2.5_00371.1_g00011.1, Sme2.5_17098.1_g00001.1, Sme2.5_01158.1_g00020.1, Sme2.5_11259.1_g00003.1, Sme2.5_00606.1_g00008.1, Sme2.5_16571.1_g00001.1, Sme2.5_11708.1_g00003.1, Sme2.5_00515.1_g00001.1, Sme2.5_00717.1_g00009.1, Sme2.5_12140.1_g00004.1, Sme2.5_08153.1_g00004.1, Sme2.5_00912.1_g00010.1,
Sme2.5_03933.1_g00005.1, Sme2.5_01386.1_g00008.1, Sme2.5_08958.1_g00001.1, Sme2.5_11743.1_g00001.1, Sme2.5_03014.1_g00011.1, Sme2.5_08267.1_g00002.1, Sme2.5_02006.1_g00007.1, Sme2.5_01984.1_g00008.1, Sme2.5_05812.1_g00009.1, Sme2.5_23953.1_g00001.1, Sme2.5_10487.1_g00002.1, Sme2.5_09627.1_g00002.1, Sme2.5_00066.1_g00020.1, Sme2.5_02609.1_g00001.1, Sme2.5_06732.1_g00002.1, Sme2.5_09212.1_g00004.1, Sme2.5_10391.1_g00001.1, Sme2.5_02215.1_g00006.1, Sme2.5_00504.1_g00002.1, Sme2.5_04937.1_g00003.1, Sme2.5_03979.1_g00005.1, Sme2.5_02024.1_g00004.1, Sme2.5_17853.1_g00002.1, Sme2.5_03486.1_g00006.1, Sme2.5_05249.1_g00004.1,
Sme2.5_10111.1_g00002.1, Sme2.5_03140.1_g00007.1, Sme2.5_18914.1_g00003.1, Sme2.5_02333.1_g00001.1, Sme2.5_07933.1_g00002.1, Sme2.5_01377.1_g00001.1, Sme2.5_04574.1_g00003.1, Sme2.5_05361.1_g00003.1, Sme2.5_17466.1_g00001.1, Sme2.5_00656.1_g00010.1, Sme2.5_01348.1_g00008.1, Sme2.5_33111.1_g00001.1, Sme2.5_00032.1_g00020.1, Sme2.5_27710.1_g00001.1, Sme2.5_26878.1_g00001.1, Sme2.5_11257.1_g00002.1, Sme2.5_11651.1_g00003.1, Sme2.5_06284.1_g00002.1, Sme2.5_17686.1_g00001.1, Sme2.5_13987.1_g00005.1, Sme2.5_02221.1_g00001.1, Sme2.5_08157.1_g00005.1, Sme2.5_00114.1_g00004.1, Sme2.5_27127.1_g00001.1, Sme2.5_11257.1_g00001.1,
Sme2.5_12574.1_g00002.1, Sme2.5_00730.1_g00003.1, Sme2.5_29132.1_g00001.1, Sme2.5_13537.1_g00001.1, Sme2.5_01891.1_g00003.1, Sme2.5_28628.1_g00001.1, Sme2.5_03560.1_g00002.1, Sme2.5_23540.1_g00001.1, Sme2.5_05566.1_g00006.1, Sme2.5_04646.1_g00006.1, Sme2.5_07938.1_g00002.1, Sme2.5_09519.1_g00001.1, Sme2.5_08842.1_g00002.1, Sme2.5_21629.1_g00001.1, Sme2.5_08042.1_g00001.1, Sme2.5_12982.1_g00002.1, Sme2.5_09495.1_g00002.1, Sme2.5_04995.1_g00002.1, Sme2.5_13374.1_g00005.1, Sme2.5_00179.1_g00004.1, Sme2.5_08137.1_g00001.1, Sme2.5_08312.1_g00003.1, Sme2.5_02884.1_g00004.1, Sme2.5_20603.1_g00001.1, Sme2.5_04042.1_g00006.1,
Sme2.5_11041.1_g00001.1, Sme2.5_03609.1_g00003.1, Sme2.5_12787.1_g00001.1, Sme2.5_11248.1_g00002.1, Sme2.5_05427.1_g00007.1, Sme2.5_17352.1_g00001.1, Sme2.5_00999.1_g00013.1, Sme2.5_02347.1_g00005.1, Sme2.5_00635.1_g00008.1, Sme2.5_01040.1_g00009.1, Sme2.5_03260.1_g00002.1, Sme2.5_02986.1_g00002.1, Sme2.5_24538.1_g00001.1, Sme2.5_07315.1_g00006.1, Sme2.5_01060.1_g00008.1, Sme2.5_00545.1_g00012.1, Sme2.5_05186.1_g00004.1, Sme2.5_02088.1_g00004.1, Sme2.5_05057.1_g00002.1, Sme2.5_00565.1_g00005.1, Sme2.5_19265.1_g00001.1, Sme2.5_01521.1_g00008.1, Sme2.5_17131.1_g00001.1, Sme2.5_24422.1_g00001.1, Sme2.5_01603.1_g00010.1,
Sme2.5_02765.1_g00004.1, Sme2.5_01884.1_g00002.1, Sme2.5_25720.1_g00001.1, Sme2.5_01635.1_g00003.1, Sme2.5_23749.1_g00001.1, Sme2.5_27071.1_g00001.1, Sme2.5_08719.1_g00001.1, Sme2.5_04182.1_g00006.1, Sme2.5_02148.1_g00003.1, Sme2.5_01159.1_g00004.1, Sme2.5_00967.1_g00010.1, Sme2.5_11259.1_g00002.1, Sme2.5_12809.1_g00002.1, Sme2.5_05299.1_g00004.1, Sme2.5_20603.1_g00003.1, Sme2.5_03057.1_g00008.1, Sme2.5_15492.1_g00002.1, Sme2.5_25464.1_g00001.1, Sme2.5_24708.1_g00001.1, Sme2.5_00353.1_g00017.1, Sme2.5_00257.1_g00012.1, Sme2.5_04244.1_g00002.1, Sme2.5_01772.1_g00007.1, Sme2.5_01986.1_g00007.1, Sme2.5_01382.1_g00006.1,
Sme2.5_01615.1_g00004.1, Sme2.5_09497.1_g00003.1, Sme2.5_17230.1_g00001.1, Sme2.5_03843.1_g00006.1, Sme2.5_00231.1_g00006.1, Sme2.5_04759.1_g00002.1, Sme2.5_02289.1_g00004.1, Sme2.5_02054.1_g00009.1, Sme2.5_01130.1_g00013.1, Sme2.5_06810.1_g00008.1, Sme2.5_03768.1_g00006.1, Sme2.5_03463.1_g00013.1, Sme2.5_07231.1_g00001.1, Sme2.5_03306.1_g00005.1, Sme2.5_00168.1_g00013.1, Sme2.5_00173.1_g00015.1, Sme2.5_14211.1_g00002.1, Sme2.5_00126.1_g00003.1, Sme2.5_00671.1_g00014.1, Sme2.5_09030.1_g00001.1, Sme2.5_15485.1_g00001.1, Sme2.5_13839.1_g00002.1, Sme2.5_05899.1_g00004.1, Sme2.5_03529.1_g00011.1, Sme2.5_02569.1_g00002.1,
Sme2.5_00217.1_g00007.1, Sme2.5_09944.1_g00001.1, Sme2.5_05268.1_g00002.1, Sme2.5_00701.1_g00013.1, Sme2.5_10391.1_g00002.1, Sme2.5_05399.1_g00001.1, Sme2.5_08800.1_g00004.1, Sme2.5_08780.1_g00002.1, Sme2.5_06433.1_g00007.1, Sme2.5_03947.1_g00002.1, Sme2.5_15628.1_g00003.1, Sme2.5_02102.1_g00004.1, Sme2.5_01089.1_g00010.1, Sme2.5_02504.1_g00005.1, Sme2.5_02054.1_g00005.1, Sme2.5_00068.1_g00008.1, Sme2.5_04707.1_g00005.1, Sme2.5_08907.1_g00003.1, Sme2.5_05759.1_g00003.1, Sme2.5_05937.1_g00003.1, Sme2.5_00121.1_g00006.1, Sme2.5_09023.1_g00002.1, Sme2.5_01103.1_g00007.1, Sme2.5_09050.1_g00003.1, Sme2.5_01588.1_g00008.1,
Sme2.5_04007.1_g00014.1, Sme2.5_03979.1_g00002.1, Sme2.5_02569.1_g00001.1, Sme2.5_02828.1_g00002.1, Sme2.5_00002.1_g00021.1, Sme2.5_17177.1_g00001.1, Sme2.5_07057.1_g00005.1, Sme2.5_00168.1_g00011.1, Sme2.5_11585.1_g00001.1, Sme2.5_20968.1_g00001.1, Sme2.5_00030.1_g00002.1, Sme2.5_03768.1_g00005.1, Sme2.5_02383.1_g00001.1, Sme2.5_00010.1_g00030.1, Sme2.5_13946.1_g00002.1, Sme2.5_23458.1_g00002.1, Sme2.5_02077.1_g00003.1, Sme2.5_07588.1_g00002.1, Sme2.5_12668.1_g00001.1, Sme2.5_15725.1_g00002.1, Sme2.5_23247.1_g00001.1, Sme2.5_14757.1_g00001.1, Sme2.5_09847.1_g00003.1, Sme2.5_25905.1_g00001.1, Sme2.5_09494.1_g00004.1,
Sme2.5_00296.1_g00005.1, Sme2.5_02772.1_g00004.1, Sme2.5_19179.1_g00001.1, Sme2.5_19340.1_g00001.1, Sme2.5_08140.1_g00005.1, Sme2.5_03738.1_g00004.1, Sme2.5_02019.1_g00003.1, Sme2.5_07009.1_g00007.1, Sme2.5_00032.1_g00019.1

Regulon: Sme2.5_04464.1_g00002.1 targets
